# Pinene, camphor and geraniol degradation - Comamonas aquatica
KEGG pathway caqt00907
Organism: Comamonas aquatica (Prokaryotes > Bacteria > Betaproteobacteria > Comamonas)
Derived from the reference map by orthology, which does not show that the pathway is active here.
Class: Metabolism > Metabolism of terpenoids and polyketides

Reactions
- 3-Hydroxy-3-(4-methylpent-3-en-1-yl)glutaryl-CoA => 7-Methyl-3-oxo-6-octenoyl-CoA. 3-Hydroxy-3-(4-methylpent-3-en-1-yl)glutaryl-CoA <=> 7-Methyl-3-oxo-6-octenoyl-CoA + Acetate (R08090, EC 4.1.3.4). Catalysed by hydroxymethylglutaryl-CoA lyase: KAQ61_00030, KAQ61_10075.
- 7-Methyl-3-oxo-6-octenoyl-CoA => 5-Methylhex-4-enoyl-CoA. 7-Methyl-3-oxo-6-octenoyl-CoA + CoA <=> 5-Methylhex-4-enoyl-CoA + Acetyl-CoA (R08091, EC 2.3.1.16). Catalysed by acetyl-CoA acyltransferase: KAQ61_13590.
- (2E)-5-Methylhexa-2,4-dienoyl-CoA => 3-Hydroxy-5-methylhex-4-enoyl-CoA. (2E)-5-Methylhexa-2,4-dienoyl-CoA + H2O <=> 3-Hydroxy-5-methylhex-4-enoyl-CoA (R08093, EC 4.2.1.17). Catalysed by enoyl-CoA hydratase: KAQ61_13165.
- 5-Methyl-3-oxo-4-hexenoyl-CoA => 3-Methylcrotonyl-CoA. 5-Methyl-3-oxo-4-hexenoyl-CoA + CoA <=> 3-Methylcrotonyl-CoA + Acetyl-CoA (R08095, EC 2.3.1.16). Catalysed by acetyl-CoA acyltransferase: KAQ61_13590.
- cis-2-Methyl-5-isopropylhexa-2,5-dienoyl-CoA => 3-Hydroxy-2,6-dimethyl-5-methylene-heptanoyl-CoA. cis-2-Methyl-5-isopropylhexa-2,5-dienoyl-CoA + H2O <=> 3-Hydroxy-2,6-dimethyl-5-methylene-heptanoyl-CoA (R06411, EC 4.2.1.17). Catalysed by enoyl-CoA hydratase: KAQ61_13165.
- trans-2-Methyl-5-isopropylhexa-2,5-dienoyl-CoA => 3-Hydroxy-2,6-dimethyl-5-methylene-heptanoyl-CoA. trans-2-Methyl-5-isopropylhexa-2,5-dienoyl-CoA + H2O <=> 3-Hydroxy-2,6-dimethyl-5-methylene-heptanoyl-CoA (R06412, EC 4.2.1.17). Catalysed by enoyl-CoA hydratase: KAQ61_13165.
